Hopanoid biosynthesis in Phytohabitans suffuscus

Class: Secondary metabolite biosynthesis. Proteins placed by automatic annotation (unreviewed entries).

Other members. Genes: Psuf_019230 (A0A6F8YEW4), Psuf_090700 (A0A6F8Z043)
